Organism: Ornithinimicrobium cerasi. Proteins placed by automatic annotation (unreviewed entries).

Sub-pathway: (S)-allantoin from urate
Step 1 of 3: factor independent urate hydroxylase (EC 1.7.3.3). Genes: SAMN05421879_1218 (A0A285VVQ7)
  urate + O2 + H2O = 5-hydroxyisourate + H2O2 [RHEA:21368]

Pathway: urate degradation (purine metabolism) in Ornithinimicrobium cerasi.
